Organism: Rattus norvegicus (translated from human by orthology)

Regulation collected from pathway and interaction resources:
Signalling regulators without a cited paper, each activates [this gene product]: Esr1 [Wang]
A6JXQ3 induces transcription of [this gene product] [DoRothEA-A, ExTRI, HTRI, HTRIdb, NTNU.Curated, SIGNOR, TRRUST, DoRothEA confidence A; PMID 21526180, 23432194]
Srebf1 (Sterol regulatory element-binding protein 1) induces transcription of [this gene product] [ExTRI, NTNU.Curated, Pavlidis2021, TFactS, DoRothEA confidence D; PMID 17890326]
Srebf2 induces transcription of [this gene product] [ExTRI, NTNU.Curated, Pavlidis2021; PMID 17890326]

Target: Abca3
Identifier: A0A0G2K1Q8
Protein name: Phospholipid-transporting ATPase ABCA3